Organism: Sideroxydans lithotrophicus ES-1. Proteins placed by automatic annotation (unreviewed entries).

Other members. Genes: Slit_0158 (D5CU65)

Pathway: nitrate reduction (assimilation) (nitrogen metabolism) in Sideroxydans lithotrophicus ES-1.
